FLT3LG
Organism: Equus caballus

Receptors in cell-cell communication lists:
1. FLT3: listed by ConnectomeDB2025; inferred from the human pair; PMID 7505204, 15147956, 9651358